Guanine degradation in Maudiozyma saulgeensis

Class: Purine metabolism. Proteins placed by automatic annotation (unreviewed entries).

Sub-pathway: xanthine from guanine
Step 1 of 1: guanine deaminase (EC 3.5.4.3). Genes: KASA_0L04290G (A0A1X7R6S7)
  guanine + H2O + H(+) = xanthine + NH4(+) [RHEA:14665]
